A KEGG organism pathway
Organism: Teredinibacter turnerae (Prokaryotes > Bacteria > other Gammaproteobacteria > Teredinibacter)
Derived from the reference map by orthology, which does not show that the pathway is active here.

## Reaction sequence 1 (genes listed for only part of it)
1) GTP => Formamidopyrimidine nucleoside triphosphate. GTP + H2O <=> Formamidopyrimidine nucleoside triphosphate (R00428, EC 3.5.4.16). Catalysed by GTP cyclohydrolase IA: folE (TERTU_2509).
2) Formamidopyrimidine nucleoside triphosphate => 2,5-Diaminopyrimidine nucleoside triphosphate. Formamidopyrimidine nucleoside triphosphate + H2O <=> 2,5-Diaminopyrimidine nucleoside triphosphate + Formate (R05046, EC 3.5.4.16). Catalysed by GTP cyclohydrolase IA: folE.
3) 2,5-Diaminopyrimidine nucleoside triphosphate <=> 2,5-Diamino-6-(5'-triphosphoryl-3',4'-trihydroxy-2'-oxopentyl)-amino-4-oxopyrimidine (R05048, EC 3.5.4.16). Catalysed by GTP cyclohydrolase IA: folE.
4) 2,5-Diamino-6-(5'-triphosphoryl-3',4'-trihydroxy-2'-oxopentyl)-amino-4-oxopyrimidine => 7,8-Dihydroneopterin 3'-triphosphate. 7,8-Dihydroneopterin 3'-triphosphate + H2O <=> 2,5-Diamino-6-(5'-triphosphoryl-3',4'-trihydroxy-2'-oxopentyl)-amino-4-oxopyrimidine (R04639, EC 3.5.4.16). Catalysed by GTP cyclohydrolase IA: folE.
5) 7,8-Dihydroneopterin 3'-triphosphate => Dihydroneopterin phosphate. Reaction R04638. No gene is listed for this step.
6) Dihydroneopterin phosphate => 7,8-Dihydroneopterin. Reaction R04621. No gene is listed for this step.
  Alternative to steps 5-6: 7,8-Dihydroneopterin 3'-triphosphate => 7,8-Dihydroneopterin. 7,8-Dihydroneopterin 3'-triphosphate + 3 H2O <=> 7,8-Dihydroneopterin + 3 Orthophosphate (R04620, EC 3.1.3.1). Catalysed by alkaline phosphatase: TERTU_0659; alkaline phosphatase D: TERTU_4022.
7) 7,8-Dihydroneopterin => 6-(Hydroxymethyl)-7,8-dihydropterin. 7,8-Dihydroneopterin <=> Glycolaldehyde + 6-(Hydroxymethyl)-7,8-dihydropterin (R03504, EC 4.1.2.25). Catalysed by 7,8-dihydroneopterin aldolase/epimerase/oxygenase: folB (TERTU_3157).
8) 6-(Hydroxymethyl)-7,8-dihydropterin => 6-Hydroxymethyl-7,8-dihydropterin diphosphate. ATP + 6-(Hydroxymethyl)-7,8-dihydropterin <=> AMP + 6-Hydroxymethyl-7,8-dihydropterin diphosphate (R03503, EC 2.7.6.3). Catalysed by 2-amino-4-hydroxy-6-hydroxymethyldihydropteridine diphosphokinase: folK_1 (TERTU_0569), folK_2 (TERTU_3156).
9) From the product of step 7: 6-(Hydroxymethyl)-7,8-dihydropterin => Dihydropteroate. 6-(Hydroxymethyl)-7,8-dihydropterin + 4-Aminobenzoate <=> Dihydropteroate + H2O (R03066, EC 2.5.1.15). Catalysed by dihydropteroate synthase: folP (TERTU_3263).
10) From the product of step 8: 6-Hydroxymethyl-7,8-dihydropterin diphosphate => Dihydropteroate. 6-Hydroxymethyl-7,8-dihydropterin diphosphate + 4-Aminobenzoate <=> Diphosphate + Dihydropteroate (R03067, EC 2.5.1.15). Catalysed by dihydropteroate synthase: folP.
11) Dihydropteroate => Dihydrofolate. ATP + Dihydropteroate + L-Glutamate <=> ADP + Orthophosphate + Dihydrofolate (R02237, EC 6.3.2.12, 6.3.2.17). Catalysed by dihydrofolate synthase / folylpolyglutamate synthase: folC (TERTU_2492).
12) Dihydrofolate <=> Tetrahydrofolate. Tetrahydrofolate + NAD+ <=> Dihydrofolate + NADH + H+ (R00936, EC 1.5.1.3). Catalysed by dihydrofolate reductase: folA (TERTU_0366). Alternatively: Tetrahydrofolate + NADP+ <=> Dihydrofolate + NADPH + H+ (R00939, EC 1.5.1.3). Catalysed by dihydrofolate reductase: folA.

## Reaction sequence 2
1) GTP => (8S)-3',8-Cyclo-7,8-dihydroguanosine 5'-triphosphate. GTP + S-Adenosyl-L-methionine + Reduced acceptor <=> (8S)-3',8-Cyclo-7,8-dihydroguanosine 5'-triphosphate + 5'-Deoxyadenosine + L-Methionine + Acceptor (R09394, EC 4.1.99.22). Catalysed by GTP 3',8-cyclase: moaA (TERTU_3185).
2) (8S)-3',8-Cyclo-7,8-dihydroguanosine 5'-triphosphate => Precursor Z. (8S)-3',8-Cyclo-7,8-dihydroguanosine 5'-triphosphate + H2O <=> Precursor Z + Diphosphate (R11372, EC 4.6.1.17). Catalysed by cyclic pyranopterin monophosphate synthase: moaC (TERTU_0997).
3) Precursor Z => Molybdopterin. Precursor Z + 2 Thiocarboxy-[sulfur-carrier protein] <=> Molybdopterin + 2 Sulfur-carrier protein (R09395, EC 2.8.1.12). Catalysed by molybdopterin synthase catalytic subunit: moaE (TERTU_0995).
4) Molybdopterin => Adenylated molybdopterin. ATP + Molybdopterin <=> Diphosphate + Adenylated molybdopterin (R09726, EC 2.7.7.75). Catalysed by molybdopterin adenylyltransferase: moaB (TERTU_3186).
5) Adenylated molybdopterin => Molybdoenzyme molybdenum cofactor. Adenylated molybdopterin + Molybdate <=> Molybdoenzyme molybdenum cofactor + AMP + H2O (R09735, EC 2.10.1.1). Catalysed by molybdopterin molybdotransferase: moeA (TERTU_4408).

## Reaction sequence 3 (genes listed for only part of it)
1) GTP => Formamidopyrimidine nucleoside triphosphate. Reaction R00428 (folE), as in step 1 of reaction sequence 1.
2) Formamidopyrimidine nucleoside triphosphate => 2,5-Diaminopyrimidine nucleoside triphosphate. Reaction R05046 (folE), as in step 2 of reaction sequence 1.
3) 2,5-Diaminopyrimidine nucleoside triphosphate => 2,5-Diamino-6-(5'-triphosphoryl-3',4'-trihydroxy-2'-oxopentyl)-amino-4-oxopyrimidine. Reaction R05048 (folE), as in step 3 of reaction sequence 1.
4) 2,5-Diamino-6-(5'-triphosphoryl-3',4'-trihydroxy-2'-oxopentyl)-amino-4-oxopyrimidine => 7,8-Dihydroneopterin 3'-triphosphate. Reaction R04639 (folE), as in step 4 of reaction sequence 1.
5) 7,8-Dihydroneopterin 3'-triphosphate => 6-Carboxy-5,6,7,8-tetrahydropterin. Reaction R09959. No gene is listed for this step.
6) 6-Carboxy-5,6,7,8-tetrahydropterin => 7-Carboxy-7-carbaguanine. 6-Carboxy-5,6,7,8-tetrahydropterin <=> 7-Carboxy-7-carbaguanine + Ammonia (R10002, EC 4.3.99.3). Catalysed by 7-carboxy-7-deazaguanine synthase: TERTU_3426.
7) 7-Carboxy-7-carbaguanine => 7-Cyano-7-carbaguanine. 2 ATP + Ammonia + 7-Carboxy-7-carbaguanine <=> 2 AMP + 2 Diphosphate + 7-Cyano-7-carbaguanine (R09978, EC 6.3.4.20). Catalysed by 7-cyano-7-deazaguanine synthase: TERTU_3425.
8) 7-Cyano-7-carbaguanine => 7-Aminomethyl-7-carbaguanine. 7-Aminomethyl-7-carbaguanine + 2 NADP+ <=> 7-Cyano-7-carbaguanine + 2 NADPH + 2 H+ (R07605, EC 1.7.1.13). Catalysed by 7-cyano-7-deazaguanine reductase: queF (TERTU_1141).

## Further reactions
  GTP => 2,5-Diamino-6-(5-phospho-D-ribosylamino)pyrimidin-4(3H)-one. GTP + 4 H2O <=> Formate + 2,5-Diamino-6-(5-phospho-D-ribosylamino)pyrimidin-4(3H)-one + 2 Orthophosphate (R00425, EC 3.5.4.25). Catalysed by GTP cyclohydrolase II: ribA (TERTU_3696); 3,4-dihydroxy 2-butanone 4-phosphate synthase / GTP cyclohydrolase II: ribAB (TERTU_3702).
  7,8-Dihydroneopterin => 7,8-Dihydroxanthopterin. 7,8-Dihydroneopterin + Oxygen <=> 7,8-Dihydroxanthopterin + Formate + Glycolaldehyde (R11037, EC 1.13.11.81). Catalysed by 7,8-dihydroneopterin aldolase/epimerase/oxygenase: folB.
  7,8-Dihydroneopterin <=> 7,8-Dihydromonapterin (R11073, EC 5.1.99.8). Catalysed by 7,8-dihydroneopterin aldolase/epimerase/oxygenase: folB.
  Dihydrofolate <=> Folate. Dihydrofolate + NAD+ <=> Folate + NADH + H+ (R02235, EC 1.5.1.3). Catalysed by dihydrofolate reductase: folA.
  Folate => Tetrahydrofolate. Tetrahydrofolate + 2 NAD+ <=> Folate + 2 NADH + 2 H+ (R00937, EC 1.5.1.3). Catalysed by dihydrofolate reductase: folA.
  Tetrahydrofolate <=> THF-L-glutamate. ATP + Tetrahydrofolate + L-Glutamate <=> ADP + Orthophosphate + THF-L-glutamate (R00942, EC 6.3.2.17). Catalysed by dihydrofolate synthase / folylpolyglutamate synthase: folC.
  Folate => Tetrahydrofolate. Tetrahydrofolate + 2 NADP+ <=> Folate + 2 NADPH + 2 H+ (R00940, EC 1.5.1.3). Catalysed by dihydrofolate reductase: folA.
  Dihydrofolate <=> Folate. Dihydrofolate + NADP+ <=> Folate + NADPH + H+ (R02236, EC 1.5.1.3). Catalysed by dihydrofolate reductase: folA.
  4a-Hydroxytetrahydrobiopterin => Dihydrobiopterin. 4a-Hydroxytetrahydrobiopterin <=> Dihydrobiopterin + H2O (R04734, EC 4.2.1.96). Catalysed by 4a-hydroxytetrahydrobiopterin dehydratase: TERTU_3016.
  7,8-Dihydrobiopterin => Tetrahydrobiopterin. Tetrahydrobiopterin + NADP+ <=> 7,8-Dihydrobiopterin + NADPH + H+ (R11765, EC 1.5.1.3, 1.5.1.33). Catalysed by dihydrofolate reductase: folA; pteridine reductase: TERTU_3155.
  Molybdoenzyme molybdenum cofactor => Guanylyl molybdenum cofactor. Molybdoenzyme molybdenum cofactor + GTP <=> Guanylyl molybdenum cofactor + Diphosphate (R11581, EC 2.7.7.77). Catalysed by molybdenum cofactor guanylyltransferase: mobA (TERTU_2875).
  Chorismate => 4-Amino-4-deoxychorismate. Chorismate + L-Glutamine <=> 4-Amino-4-deoxychorismate + L-Glutamate (R01716, EC 2.6.1.85). Catalysed by para-aminobenzoate synthetase: pabAB (TERTU_2979).
  4-Amino-4-deoxychorismate => 4-Aminobenzoate. 4-Amino-4-deoxychorismate <=> 4-Aminobenzoate + Pyruvate (R05553, EC 4.1.3.38). Catalysed by 4-amino-4-deoxychorismate lyase: TERTU_1723.
  Biopterin => Tetrahydrobiopterin. Tetrahydrobiopterin + 2 NADP+ <=> Biopterin + 2 NADPH + 2 H+ (R01812, EC 1.5.1.33). Catalysed by pteridine reductase: TERTU_3155.
  Biopterin => 7,8-Dihydrobiopterin. 7,8-Dihydrobiopterin + NADP+ <=> Biopterin + NADPH + H+ (R12644, EC 1.5.1.33). Catalysed by pteridine reductase: TERTU_3155.
  THF-polyglutamate <=> THF-polyglutamate. ATP + THF-polyglutamate(n) + L-Glutamate <=> ADP + Orthophosphate + THF-polyglutamate(n+1) (R04241, EC 6.3.2.17). Catalysed by dihydrofolate synthase / folylpolyglutamate synthase: folC.

The pathway described above: Folate biosynthesis - Teredinibacter turnerae
KEGG pathway ttu00790
Class: Metabolism > Metabolism of cofactors and vitamins

## Modules complete in this genome
  Tetrahydrofolate biosynthesis, GTP => THF (M00126)
  Molybdenum cofactor biosynthesis, GTP => molybdenum cofactor (M00880)
